MapMan bin: Photosynthesis > photophosphorylation > photosystem II > assembly > assembly factor (Psb32)
Species: Durio zibethinus
Database: MapMan bin assignment (PLAZA 5.0)
Identifier: 1.1.1.3.12
Parent bin: Photosynthesis > photophosphorylation > photosystem II > assembly

Genes assigned to this bin (2):
- Duzib128G1696
- Duzib177G0710
